Protein homeostasis > ubiquitin-proteasome system > ubiquitin-fold protein conjugation > RUB/NEDD8 conjugation (neddylation) > ubiquitin-fold protein (RUB)
Oryza alta, MapMan bin assignment (PLAZA 5.0)

Identifier: 19.2.2.3.1
Parent bin: Protein homeostasis > ubiquitin-proteasome system > ubiquitin-fold protein conjugation > RUB/NEDD8 conjugation (neddylation)

Genes assigned to this bin (3):
- GWHGAZTO004053
- GWHGAZTO039857
- GWHGAZTO088623
